Pentose and glucuronate interconversions - Halorarum salinum
KEGG pathway halu00040
Organism: Halorarum salinum (Prokaryotes > Archaea > Methanobacteriota > Halorarum)
Projected from a reference pathway through KEGG orthologs, so not all of it need apply to this organism.
Only part of this genome's gene assignments is listed here.
Class: Metabolism > Carbohydrate metabolism

## Reactions
UDP-glucose <=> UDP-glucuronate. UDP-glucose + H2O + 2 NAD+ <=> UDP-glucuronate + 2 NADH + 2 H+ (R00286, EC 1.1.1.22). Catalysed by UDPglucose 6-dehydrogenase: HUG12_17500.
D-Altronate => 2-Dehydro-3-deoxy-D-gluconate. D-Altronate <=> 2-Dehydro-3-deoxy-D-gluconate + H2O (R01540, EC 4.2.1.7). Catalysed by altronate dehydratase small subunit: HUG12_05160.
2-Dehydro-3-deoxy-D-xylonate => 2,5-Dioxopentanoate. 2-Dehydro-3-deoxy-D-xylonate <=> 2,5-Dioxopentanoate + H2O (R09186, EC 4.2.1.141). Catalysed by 2-dehydro-3-deoxy-D-arabinonate dehydratase: HUG12_05225.
